A KEGG organism pathway
Organism: Bacillus rossius redtenbacheri (Eukaryotes > Animals > Insects > other Insecta)
The steps and any description are KEGG's general ones. This genome's genes are matched to them by orthology.

Reactions:
  2-Oxo-3-hydroxy-4-phosphobutanoate <=> O-Phospho-4-hydroxy-L-threonine. O-Phospho-4-hydroxy-L-threonine + 2-Oxoglutarate <=> 2-Oxo-3-hydroxy-4-phosphobutanoate + L-Glutamate (R05085, EC 2.6.1.52). Catalysed by phosphoserine aminotransferase: 134527780.
  Pyridoxine phosphate => Pyridoxal phosphate. Pyridoxine phosphate + Oxygen <=> Hydrogen peroxide + Pyridoxal phosphate (R00278, EC 1.4.3.5). Catalysed by pyridoxamine 5'-phosphate oxidase: 134530555, sgll (134534160).
  Pyridoxal => Pyridoxal phosphate. ATP + Pyridoxal <=> ADP + Pyridoxal phosphate (R00174, EC 2.7.1.35). Catalysed by pyridoxine kinase: 134542435.
  Pyridoxal phosphate => Pyridoxal. Pyridoxal phosphate + H2O <=> Pyridoxal + Orthophosphate (R00173, EC 3.1.3.74). Catalysed by pyridoxal phosphate phosphatase PHOSPHO2: 134534991, 134535002, 134535637, 134535848, 134535849.
  Pyridoxine <=> Pyridoxal. Pyridoxine + Oxygen <=> Pyridoxal + Hydrogen peroxide (R01711, EC 1.4.3.5). Catalysed by pyridoxamine 5'-phosphate oxidase: 134530555, sgll.
  Pyridoxine => Pyridoxine phosphate. ATP + Pyridoxine <=> ADP + Pyridoxine phosphate (R01909, EC 2.7.1.35). Catalysed by pyridoxine kinase: 134542435.
  Pyridoxine phosphate => Pyridoxine. Pyridoxine + Orthophosphate <=> Pyridoxine phosphate + H2O (R01911, EC 3.1.3.74). Catalysed by pyridoxal phosphate phosphatase PHOSPHO2: 134534991, 134535002, 134535637, 134535848, 134535849.
  Pyridoxamine phosphate => Pyridoxal phosphate. Pyridoxamine phosphate + H2O + Oxygen <=> Pyridoxal phosphate + Ammonia + Hydrogen peroxide (R00277, EC 1.4.3.5). Catalysed by pyridoxamine 5'-phosphate oxidase: 134530555, sgll.
  Pyridoxamine <=> Pyridoxal. Pyridoxamine + H2O + Oxygen <=> Pyridoxal + Ammonia + Hydrogen peroxide (R01710, EC 1.4.3.5). Catalysed by pyridoxamine 5'-phosphate oxidase: 134530555, sgll.
  Pyridoxamine => Pyridoxamine phosphate. ATP + Pyridoxamine <=> ADP + Pyridoxamine phosphate (R02493, EC 2.7.1.35). Catalysed by pyridoxine kinase: 134542435.
  Pyridoxamine phosphate => Pyridoxamine. Pyridoxamine + Orthophosphate <=> Pyridoxamine phosphate + H2O (R02494, EC 3.1.3.74). Catalysed by pyridoxal phosphate phosphatase PHOSPHO2: 134534991, 134535002, 134535637, 134535848, 134535849.

This pathway is Vitamin B6 metabolism - Bacillus rossius redtenbacheri.
KEGG pathway bror00750
Class: Metabolism > Metabolism of cofactors and vitamins
